Orc3
Organism: Rattus norvegicus (translated from human by orthology)
Evidence: text mining, prediction, high-throughput screens or automatic expansion of pathway diagrams; not curated as such by hand
Identifier: F1LSH3

Text-mined or predicted regulation:
- Transcription factors without a cited paper, each regulates transcription of Orc3: A0A8I5ZMQ8, A6IHU9, Ets1, Gata3, Runx1, Spi1 [PAZAR, DoRothEA confidence D]; A6IXY6, A6K7B1, Bhlhe40, Ep300, Sp1, Srebf1 [ENCODE-distal]; E2f4 [PAZAR, ReMap, DoRothEA confidence B]; Foxa1 [ENCODE-distal, PAZAR, DoRothEA confidence D]